Ribosome - Lelliottia jeotgali
KEGG pathway lef03010
Organism: Lelliottia jeotgali (Prokaryotes > Bacteria > Enterobacteria > Lelliottia)
Projected from a reference pathway through KEGG orthologs, so not all of it need apply to this organism.
Class: Genetic Information Processing > Translation

Genes
  LJPFL01_r001: Small Subunit Ribosomal RNA [K01977]
  LJPFL01_r004: Small Subunit Ribosomal RNA [K01977]
  LJPFL01_r007: Small Subunit Ribosomal RNA [K01977]
  LJPFL01_r012: Small Subunit Ribosomal RNA [K01977]
  LJPFL01_r016: Small Subunit Ribosomal RNA [K01977]
  LJPFL01_r019: Small Subunit Ribosomal RNA [K01977]
  LJPFL01_r022: Small Subunit Ribosomal RNA [K01977]
  LJPFL01_r025: Small Subunit Ribosomal RNA [K01977]
  LJPFL01_r002: Large Subunit Ribosomal RNA [K01980]
  LJPFL01_r005: Large Subunit Ribosomal RNA [K01980]
  LJPFL01_r008: Large Subunit Ribosomal RNA [K01980]
  LJPFL01_r011: Large Subunit Ribosomal RNA [K01980]
  LJPFL01_r015: Large Subunit Ribosomal RNA [K01980]
  LJPFL01_r018: Large Subunit Ribosomal RNA [K01980]
  LJPFL01_r021: Large Subunit Ribosomal RNA [K01980]
  LJPFL01_r024: Large Subunit Ribosomal RNA [K01980]
  LJPFL01_r003: 5S ribosomal RNA [K01985]
  LJPFL01_r006: 5S ribosomal RNA [K01985]
  LJPFL01_r009: 5S ribosomal RNA [K01985]
  LJPFL01_r010: 5S ribosomal RNA [K01985]
  LJPFL01_r013: 5S ribosomal RNA [K01985]
  LJPFL01_r014: 5S ribosomal RNA [K01985]
  LJPFL01_r017: 5S ribosomal RNA [K01985]
  LJPFL01_r020: 5S ribosomal RNA [K01985]
  LJPFL01_r023: 5S ribosomal RNA [K01985]
  LJPFL01_1469: SSU ribosomal protein S1p [K02945]
  LJPFL01_0796: 30S ribosomal protein S2 [K02967]
  LJPFL01_3850: SSU ribosomal protein S3p (S3e) [K02982]
  LJPFL01_3833: SSU ribosomal protein S4p (S9e) [K02986]
  LJPFL01_3839: SSU ribosomal protein S5p (S2e) [K02988]
  LJPFL01_0428: SSU ribosomal protein S6p [K02990]
  LJPFL01_3863: SSU ribosomal protein S7p (S5e) [K02992]
  LJPFL01_3842: 30S ribosomal protein S8 [K02994]
  LJPFL01_3769: SSU ribosomal protein S9p (S16e) [K02996]
  LJPFL01_3857: SSU ribosomal protein S10p (S20e) [K02946]
  LJPFL01_3834: 30S ribosomal protein S11 [K02948]
  LJPFL01_3864: SSU ribosomal protein S12p (S23e) [K02950]
  LJPFL01_3835: 30S ribosomal protein S13 [K02952]
  LJPFL01_3843: 30S ribosomal protein S14 [K02954]
  LJPFL01_3705: SSU ribosomal protein S15p (S13e) [K02956]
  LJPFL01_3145: SSU ribosomal protein S16p [K02959]
  LJPFL01_3847: SSU ribosomal protein S17p (S11e) [K02961]
  LJPFL01_0430: hypothetical protein [K02963]
  LJPFL01_3852: 30S ribosomal protein S19 [K02965]
  LJPFL01_0660: SSU ribosomal protein S20p [K02968]
  LJPFL01_3569: SSU ribosomal protein S21p [K02970]
  LJPFL01_0194: LSU ribosomal protein L1p (L10Ae) [K02863]
  LJPFL01_3853: LSU ribosomal protein L2p (L8e) [K02886]
  LJPFL01_3856: LSU ribosomal protein L3p (L3e) [K02906]
  LJPFL01_3855: LSU ribosomal protein L4p (L1e) [K02926]
  LJPFL01_3844: LSU ribosomal protein L5p (L11e) [K02931]
  LJPFL01_3841: LSU ribosomal protein L6p (L9e) [K02933]
  LJPFL01_0431: LSU ribosomal protein L9p [K02939]
  LJPFL01_0195: LSU ribosomal protein L10p (P0) [K02864]
  LJPFL01_0193: 50S ribosomal protein L11 [K02867]
  LJPFL01_0196: LSU ribosomal protein L7-L12 (P1-P2) [K02935]
  LJPFL01_3770: LSU ribosomal protein L13p (L13Ae) [K02871]
  LJPFL01_3846: 50S ribosomal protein L14 [K02874]
  LJPFL01_3837: LSU ribosomal protein L15p (L27Ae) [K02876]
  LJPFL01_3849: LSU ribosomal protein L16p (L10e) [K02878]
  LJPFL01_3831: LSU ribosomal protein L17p [K02879]
  LJPFL01_3840: LSU ribosomal protein L18p (L5e) [K02881]
  LJPFL01_3142: LSU ribosomal protein L19p [K02884]
  LJPFL01_1757: LSU ribosomal protein L20p [K02887]
  LJPFL01_3725: ribosomal protein L21 [K02888]
  LJPFL01_3851: LSU ribosomal protein L22p (L17e) [K02890]
  LJPFL01_3854: LSU ribosomal protein L23p (L23Ae) [K02892]
  LJPFL01_3845: LSU ribosomal protein L24p (L26e) [K02895]
  LJPFL01_2850: LSU ribosomal protein L25p [K02897]
  LJPFL01_3724: LSU ribosomal protein L27p [K02899]
  LJPFL01_0094: hypothetical protein [K02902]
  LJPFL01_3848: LSU ribosomal protein L29p (L35e) [K02904]
  LJPFL01_3838: LSU ribosomal protein L30p (L7e) [K02907]
  LJPFL01_1019: LSU ribosomal protein L31p [K02909]
  LJPFL01_4165: LSU ribosomal protein L31p [K02909]
  LJPFL01_1625: hypothetical protein [K02911]
  LJPFL01_0095: hypothetical protein [K02913]
  LJPFL01_4284: LSU ribosomal protein L34p [K02914]
  LJPFL01_1756: LSU ribosomal protein L35p [K02916]
